EMBL GEMs Singulisphaera acidiphila DSM 18658: Pyrimidine metabolism
Organism: Singulisphaera acidiphila DSM 18658
3 reactions and 3 genes.
The model file names no subsystems; reactions are grouped by the subsystem or pathway that their identifiers have in BiGG, VMH, KEGG or MetaCyc, so a group may be only a fragment of its pathway.

reaction | equation | compartment | EC | gene rule | PMID
Nucleoside-triphosphatase (UTP) | H2O + UTP => H+ + Phosphate + UDP | cytosol | 3.6.1.5 | WP_015245685.1 | -
Pyruvate kinase(5) | H+ + IDP + Phosphoenolpyruvate => ITP + Pyruvate | cytosol | 2.7.1.40 | WP_015250471.1 | -
Pyrimidine-nucleoside phosphorylase (cytosine) | Cytosine + Alpha-D-Ribose 1-phosphate => Cytidine + Phosphate | cytosol | 2.4.2.2 | WP_015244983.1 | -

Genes: WP_015245685.1, WP_015250471.1, WP_015244983.1